A KEGG organism pathway
Organism: Fructilactobacillus cliffordii (Prokaryotes > Bacteria > Bacilli > Fructilactobacillus)
The steps and any description are KEGG's general ones. This genome's genes are matched to them by orthology.

[Reactions]
- Phosphatidate => CDP-diacylglycerol. CTP + Phosphatidate <=> Diphosphate + CDP-diacylglycerol (R01799, EC 2.7.7.41). Catalysed by phosphatidate cytidylyltransferase: M3M38_00320.
- 1,2-Diacyl-sn-glycerol => Phosphatidate. ATP + 1,2-Diacyl-sn-glycerol <=> ADP + Phosphatidate (R02240, EC 2.7.1.107). Catalysed by diacylglycerol kinase (ATP): M3M38_06365.
- sn-Glycerol 3-phosphate <=> Glycerone phosphate. sn-Glycerol 3-phosphate + NAD+ <=> Glycerone phosphate + NADH + H+ (R00842, EC 1.1.1.94). Catalysed by glycerol-3-phosphate dehydrogenase (NAD(P)+): M3M38_02525.
- 1-Acyl-sn-glycerol 3-phosphate => Phosphatidate. Phosphatidate + CoA <=> 1-Acyl-sn-glycerol 3-phosphate + Acyl-CoA (R02241, EC 2.3.1.51). Catalysed by 1-acyl-sn-glycerol-3-phosphate acyltransferase: M3M38_00275.
- sn-Glycerol 3-phosphate <=> Glycerone phosphate. sn-Glycerol 3-phosphate + NADP+ <=> Glycerone phosphate + NADPH + H+ (R00844, EC 1.1.1.94). Catalysed by glycerol-3-phosphate dehydrogenase (NAD(P)+): M3M38_02525.
- sn-Glycerol 3-phosphate => 1-Acyl-sn-glycerol 3-phosphate. Acyl phosphate + sn-Glycerol 3-phosphate <=> 1-Acyl-sn-glycerol 3-phosphate + Orthophosphate (R12241, EC 2.3.1.275). Catalysed by acyl phosphate:glycerol-3-phosphate acyltransferase: plsY (M3M38_00720).
- CDP-diacylglycerol => Phosphatidylglycerophosphate. CDP-diacylglycerol + sn-Glycerol 3-phosphate <=> CMP + Phosphatidylglycerophosphate (R01801, EC 2.7.8.5). Catalysed by CDP-diacylglycerol---glycerol-3-phosphate 3-phosphatidyltransferase: pgsA (M3M38_01750).
- Phosphatidylglycerophosphate => Phosphatidylglycerol. Phosphatidylglycerophosphate + H2O <=> Phosphatidylglycerol + Orthophosphate (R02029, EC 3.1.3.27). Catalysed by phosphatidylglycerophosphatase: M3M38_01300.
- Phosphatidylglycerol => Cardiolipin. 2 Phosphatidylglycerol <=> Cardiolipin + Glycerol (R07390, EC 2.7.8.-). Catalysed by cardiolipin synthase A/B: cls (M3M38_04515).

This pathway is Glycerophospholipid metabolism - Fructilactobacillus cliffordii.
KEGG pathway fcli00564
Class: Metabolism > Lipid metabolism
